A KEGG organism pathway
Organism: Leptonychotes weddellii (Weddell seal) (Eukaryotes > Animals > Mammals > Carnivora)
Derived from the reference map by orthology, which does not show that the pathway is active here.

Interactions and regulation (reference wiring, genes placed by orthology):
PTCH1 inhibits SMO.
SMURF2 activates PTCH1.
STK36 inhibits SUFU.
GRK6/GRK4 activates SMO by phosphorylation.
PRKACB/PRKACA activates SMO by phosphorylation.
CSNK1A1 group (CSNK1A1, CSNK1G1, CSNK1G2, CSNK1G3, CSNK1E) activates SMO by phosphorylation.

Genes:
GSK3B (102742516): glycogen synthase kinase-3 beta isoform X1 [K03083; EC 2.7.11.26]
SKP1 (102733259): S-phase kinase-associated protein 1 [K03094]
102745112: S-phase kinase-associated protein 1 [K03094]
102745690: cullin 1 [K03347]
FBXW11 (102731981): F-box/WD repeat-containing protein 11-like [K03362]
BTRC (102733743): F-box/WD repeat-containing protein 1A [K03362]
RBX1 (102748318): E3 ubiquitin-protein ligase RBX1 [K03868; EC 2.3.2.32]
CUL3 (102733897): cullin 3 [K03869]
PRKACB (102729236): cAMP-dependent protein kinase catalytic subunit beta isoform X1 [K04345; EC 2.7.11.11]
PRKACA (102735449): cAMP-dependent protein kinase catalytic subunit alpha isoform X1 [K04345; EC 2.7.11.11]
BMP4 (102740547): bone morphogenetic protein 4 isoform X2 [K04662]
SMURF2 (102742686): E3 ubiquitin-protein ligase SMURF2 [K04678; EC 2.3.2.26]
PTCH1 (102738196): patched 1 [K06225]
SMO (102747533): smoothened [K06226]
STK36 (102727540): serine/threonine-protein kinase 36 [K06228; EC 2.7.11.1]
SUFU (102747152): suppressor of fused [K06229]
GRK6 (102742180): G protein-coupled receptor kinase 6 isoform X1 [K08291; EC 2.7.11.16]
GRK4 (102750357): G protein-coupled receptor kinase 4 isoform X1 [K08291; EC 2.7.11.16]
CSNK1A1 (102729362): casein kinase I isoform X1 [K08957; EC 2.7.11.1]
CSNK1A1 (102739215): casein kinase I [K08957; EC 2.7.11.1]
CSNK1G1 (102728220): casein kinase I isoform X2 [K08958; EC 2.7.11.1]
CSNK1G2 (102736195): casein kinase I isoform X1 [K08958; EC 2.7.11.1]
CSNK1G3 (102749393): casein kinase I isoform X1 [K08958; EC 2.7.11.1]
CSNK1E (102745518): casein kinase I isoform X3 [K08960; EC 2.7.11.1]
EN2 (102731523): homeobox protein engrailed [K09319]
EN1 (102745498): homeobox protein engrailed [K09319]
SPOPL (102730082): speckle-type POZ protein [K10523]
SPOP (102745820): speckle-type POZ protein [K10523]
HHAT (102729430): protein-cysteine N-palmitoyltransferase HHAT [K24678; EC 2.3.1.-]
102751201: protein dispatched 1 [K24680]

Name of this pathway: Hedgehog signaling pathway - fly - Leptonychotes weddellii (Weddell seal)
KEGG pathway lww04341
Class: Environmental Information Processing > Signal transduction
